A KEGG organism pathway
Organism: Scyliorhinus canicula (smaller spotted catshark) (Eukaryotes > Animals > other Vertebrates > Cartilaginous fishes)
The steps and any description are KEGG's general ones. This genome's genes are matched to them by orthology.

[Reaction sequence 1]
1. L-Arginine => L-Ornithine. L-Arginine + H2O <=> L-Ornithine + Urea (R00551, EC 3.5.3.1). Catalysed by arginase: arg2 (119957505), 119975111.
2. L-Ornithine => Putrescine. L-Ornithine <=> Putrescine + CO2 (R00670, EC 4.1.1.17). Catalysed by ornithine decarboxylase: 119966050.

[Reaction sequence 2 (genes listed for only part of it)]
1. Putrescine => N-Acetylputrescine. Reaction R01156. No gene is listed for this step.
2. N-Acetylputrescine => N4-Acetylaminobutanal. N-Acetylputrescine + H2O + Oxygen <=> N4-Acetylaminobutanal + Ammonia + Hydrogen peroxide (R04025, EC 1.4.3.4). Catalysed by monoamine oxidase: 119958431.
3. N4-Acetylaminobutanal => 4-Acetamidobutanoate. N4-Acetylaminobutanal + NAD+ + H2O <=> 4-Acetamidobutanoate + NADH + H+ (R05050, EC 1.2.1.3). Catalysed by aldehyde dehydrogenase family 9 member A1: 119964866; aldehyde dehydrogenase family 7 member A1: aldh7a1 (119970407).
4. 4-Acetamidobutanoate => 4-Aminobutanoate. Reaction R01987. No gene is listed for this step.

[Reaction sequence 3 (genes listed for only part of it)]
1. L-Arginine <=> Guanidinoacetate. L-Arginine + Glycine <=> L-Ornithine + Guanidinoacetate (R00565, EC 2.1.4.1). Catalysed by glycine amidinotransferase: gatm (119974211), 119974212.
2. Guanidinoacetate => Creatine. Reaction R01883. No gene is listed for this step.
3. Creatine => Phosphocreatine. ATP + Creatine <=> ADP + Phosphocreatine (R01881, EC 2.7.3.2). Catalysed by creatine kinase: 119953342, 119956781, 119973679.
4. Phosphocreatine => Creatinine. Phosphocreatine <=> Creatinine + Orthophosphate (R07420). Non-enzymatic.

[Reaction sequence 4 (genes listed for only part of it)]
1. L-Glutamate => L-Glutamyl 5-phosphate. ATP + L-Glutamate <=> ADP + L-Glutamyl 5-phosphate (R00239, EC 2.7.2.11). Catalysed by delta-1-pyrroline-5-carboxylate synthetase: aldh18a1 (119979621).
2. L-Glutamyl 5-phosphate => L-Glutamate 5-semialdehyde. L-Glutamate 5-semialdehyde + Orthophosphate + NADP+ <=> L-Glutamyl 5-phosphate + NADPH + H+ (R03313, EC 1.2.1.41). Catalysed by delta-1-pyrroline-5-carboxylate synthetase: aldh18a1.
3. L-Glutamate 5-semialdehyde <=> (S)-1-Pyrroline-5-carboxylate. L-Glutamate 5-semialdehyde <=> (S)-1-Pyrroline-5-carboxylate + H2O (R03314). Non-enzymatic.
4. (S)-1-Pyrroline-5-carboxylate <=> L-Proline. Reaction R01251. No gene is listed for this step.

[Reaction sequence 5 (genes listed for only part of it)]
1. L-Ornithine <=> L-Glutamate 5-semialdehyde. L-Ornithine + 2-Oxoglutarate <=> L-Glutamate 5-semialdehyde + L-Glutamate (R00667, EC 2.6.1.13). Catalysed by ornithine--oxo-acid transaminase: oat (119979389).
2. L-Glutamate 5-semialdehyde <=> (S)-1-Pyrroline-5-carboxylate. L-Glutamate 5-semialdehyde <=> (S)-1-Pyrroline-5-carboxylate + H2O (R03314). Non-enzymatic.
3. (S)-1-Pyrroline-5-carboxylate <=> L-Proline. Reaction R01248 or R01251. No gene is listed for this step.
4. L-Proline => (S)-1-Pyrroline-5-carboxylate. L-Proline + Quinone <=> (S)-1-Pyrroline-5-carboxylate + Hydroquinone (R01253, EC 1.5.5.2). Catalysed by proline dehydrogenase: 119978345.

[Reaction sequence 6 (genes listed for only part of it)]
1. L-Arginine => Agmatine. Reaction R00566. No gene is listed for this step.
2. Agmatine => Putrescine. Reaction R01157. No gene is listed for this step.
3. New starting compound: S-Adenosyl-L-methionine => S-Adenosylmethioninamine. S-Adenosyl-L-methionine + H+ <=> S-Adenosylmethioninamine + CO2 (R00178, EC 4.1.1.50). Catalysed by S-adenosylmethionine decarboxylase: 119965003, amd1 (119967093).
4. S-Adenosylmethioninamine + Putrescine => Spermidine. S-Adenosylmethioninamine + Putrescine <=> 5'-Methylthioadenosine + Spermidine (R01920, EC 2.5.1.16). Catalysed by spermidine synthase: srm (119979414).

[Further reactions]
- L-Arginine => N(omega)-Hydroxyarginine. L-Arginine + Oxygen + NADPH + H+ <=> N(omega)-Hydroxyarginine + NADP+ + H2O (R00558, EC 1.14.13.39). Catalysed by nitric-oxide synthase, brain: 119951958, nos1 (119962899); nitric-oxide synthase, inducible: nos2b (119975035).
- N(omega)-Hydroxyarginine => Nitric oxide. NADPH + 2 N(omega)-Hydroxyarginine + 2 Oxygen + H+ <=> NADP+ + 2 Nitric oxide + 2 L-Citrulline + 2 H2O (R00111, EC 1.14.13.39). Catalysed by nitric-oxide synthase, brain: 119951958, nos1; nitric-oxide synthase, inducible: nos2b.
- 4-Guanidinobutanoate <=> 4-Aminobutanoate. 4-Guanidinobutanoate + H2O <=> 4-Aminobutanoate + Urea (R01990, EC 3.5.3.7). Catalysed by taurocyamine/4-guanidinobutanoate/3-guanidinopropanoate hydrolase: agmat (119950610).
- 4-Aminobutanoate => 4-Guanidinobutanoate. L-Arginine + 4-Aminobutanoate <=> L-Ornithine + 4-Guanidinobutanoate (R01989, EC 2.1.4.1). Catalysed by glycine amidinotransferase: gatm, 119974212.
- 4-Aminobutanoate => Homocarnosine. Homocarnosine + H2O <=> 4-Aminobutanoate + L-Histidine (R01992, EC 3.4.13.18). Catalysed by cytosolic nonspecific dipeptidase: 119972741, 119972742, 119972828.
- 4-Aminobutyraldehyde => 4-Aminobutanoate. 4-Aminobutyraldehyde + NADP+ + H2O <=> 4-Aminobutanoate + NADPH + H+ (R01986, EC 1.2.1.3). Catalysed by aldehyde dehydrogenase family 9 member A1: 119964866; aldehyde dehydrogenase family 7 member A1: aldh7a1.
- 4-Aminobutyraldehyde => 4-Aminobutanoate. 4-Aminobutyraldehyde + NAD+ + H2O <=> 4-Aminobutanoate + NADH + H+ (R02549, EC 1.2.1.3). Catalysed by aldehyde dehydrogenase family 9 member A1: 119964866; aldehyde dehydrogenase family 7 member A1: aldh7a1.
- Putrescine => N-Acetylputrescine. Acetyl-CoA + Putrescine <=> CoA + N-Acetylputrescine (R01154, EC 2.3.1.57). Catalysed by diamine N-acetyltransferase: 119951678.
- S-Adenosylmethioninamine + Spermidine => Spermine. S-Adenosylmethioninamine + Spermidine <=> 5'-Methylthioadenosine + Spermine (R02869, EC 2.5.1.22). Catalysed by spermine synthase: sms (119969335).
- L-erythro-4-Hydroxyglutamate => (4R)-4-Hydroxy-2-oxoglutarate. L-erythro-4-Hydroxyglutamate + 2-Oxoglutarate <=> (4R)-4-Hydroxy-2-oxoglutarate + L-Glutamate (R05052, EC 2.6.1.1). Catalysed by aspartate aminotransferase, cytoplasmic: got1 (119979243); aspartate aminotransferase, mitochondrial: 119971516.
- (4R)-4-Hydroxy-2-oxoglutarate => Glyoxylate + Pyruvate. (4R)-4-Hydroxy-2-oxoglutarate <=> Pyruvate + Glyoxylate (R00471, EC 4.1.3.16). Catalysed by 4-hydroxy-2-oxoglutarate aldolase: hoga1 (119979761).
- D-Proline => 1-Pyrroline-2-carboxylate. D-Proline + Oxygen <=> 1-Pyrroline-2-carboxylate + Hydrogen peroxide (R02894, EC 1.4.3.3). Catalysed by D-amino-acid oxidase: 119977753.
- Peptide => L-Proline. Peptide + H2O <=> L-Proline + Peptide (R00135, EC 3.4.11.5). Catalysed by cytosol aminopeptidase: lap3 (119963049).
- trans-3-Hydroxy-L-proline => 1-Pyrroline-2-carboxylate. trans-3-Hydroxy-L-proline <=> 1-Pyrroline-2-carboxylate + H2O (R04374, EC 4.2.1.77). Catalysed by trans-L-3-hydroxyproline dehydratase: l3hypdh (119954780).

Name of this pathway: Arginine and proline metabolism - Scyliorhinus canicula (smaller spotted catshark)
KEGG pathway scau00330
Class: Metabolism > Amino acid metabolism

[Modules complete in this genome]
- Polyamine biosynthesis, arginine => ornithine => putrescine (M00134)
- GABA biosynthesis, eukaryotes, putrescine => GABA (M00135)
- Creatine pathway (M00047)
- Proline biosynthesis, glutamate => proline (M00015)
- Proline metabolism (M00972)
